EMBL GEMs Rhodococcus fascians A44A A44a: Transport, Inner Membrane
Organism: Rhodococcus fascians A44A A44a
135 reactions and 94 genes.
The model file names no subsystems; reactions are grouped by the subsystem or pathway that their identifiers have in BiGG, VMH, KEGG or MetaCyc, so a group may be only a fragment of its pathway.

1. 1,2 diacylglycerol transport via flipping (periplasm to cytoplasm, n-C14:0) (12DGR140tipp)
   1,2-Diacyl-sn-glycerol (ditetradecanoyl, n-C14:0) [periplasm] -> 1,2-Diacyl-sn-glycerol (ditetradecanoyl, n-C14:0) [cytosol]

2. 1,2 diacylglycerol transport via flipping (periplasm to cytoplasm, n-C16:1) (12DGR161tipp)
   1,2-Diacyl-sn-glycerol (dihexadec-9-enoyl, n-C16:1) [periplasm] -> 1,2-Diacyl-sn-glycerol (dihexadec-9-enoyl, n-C16:1) [cytosol]

3. 1,2 diacylglycerol transport via flipping (periplasm to cytoplasm, n-C18:0) (12DGR180tipp)
   1,2-Diacyl-sn-glycerol (dioctadecanoyl, n-C18:0) [periplasm] -> 1,2-Diacyl-sn-glycerol (dioctadecanoyl, n-C18:0) [cytosol]

4. 2-Acyl-sn-glycero-3-phosphatidate (n-C12:0) transporter via facilitated diffusion (periplasm) (2AGPA120tipp)
   2-dodecanoyl-sn-glycerol 3-phosphate [periplasm] -> 2-dodecanoyl-sn-glycerol 3-phosphate [cytosol]

5. 2-Acyl-sn-glycero-3-phosphatidate (n-C14:1) transporter via facilitated diffusion (periplasm) (2AGPA141tipp)
   2-tetradec-7-enoyl-sn-glycerol 3-phosphate [periplasm] -> 2-tetradec-7-enoyl-sn-glycerol 3-phosphate [cytosol]

6. 2-Acyl-sn-glycero-3-phosphatidate (n-C18:1) transporter via facilitated diffusion (periplasm) (2AGPA181tipp)
   2-octadec-11-enoyl-sn-glycerol 3-phosphate [periplasm] -> 2-octadec-11-enoyl-sn-glycerol 3-phosphate [cytosol]

7. 2-Acyl-sn-glycero-3-phosphoethanolamine (n-C12:0) transporter via facilitated diffusion (periplasm) (2AGPE120tipp)
   2-Acyl-sn-glycero-3-phosphoethanolamine (n-C12:0) [periplasm] -> 2-Acyl-sn-glycero-3-phosphoethanolamine (n-C12:0) [cytosol]

8. 2-Acyl-sn-glycero-3-phosphoethanolamine (n-C14:0) transporter via facilitated diffusion (periplasm) (2AGPE140tipp)
   2-Acyl-sn-glycero-3-phosphoethanolamine (n-C14:0) [periplasm] -> 2-Acyl-sn-glycero-3-phosphoethanolamine (n-C14:0) [cytosol]

9. 2-Acyl-sn-glycero-3-phosphoethanolamine (n-C14:1) transporter via facilitated diffusion (periplasm) (2AGPE141tipp)
   2-Acyl-sn-glycero-3-phosphoethanolamine (n-C14:1) [periplasm] -> 2-Acyl-sn-glycero-3-phosphoethanolamine (n-C14:1) [cytosol]

10. 2-Acyl-sn-glycero-3-phosphoethanolamine (n-C16:0) transporter via facilitated diffusion (periplasm) (2AGPE160tipp)
   2-Acyl-sn-glycero-3-phosphoethanolamine (n-C16:0) [periplasm] -> 2-Acyl-sn-glycero-3-phosphoethanolamine (n-C16:0) [cytosol]

11. 2-Acyl-sn-glycero-3-phosphoethanolamine (n-C16:1) transporter via facilitated diffusion (periplasm) (2AGPE161tipp)
   2-Acyl-sn-glycero-3-phosphoethanolamine (n-C16:1) [periplasm] -> 2-Acyl-sn-glycero-3-phosphoethanolamine (n-C16:1) [cytosol]

12. 2-Acyl-sn-glycero-3-phosphoethanolamine (n-C18:0) transporter via facilitated diffusion (periplasm) (2AGPE180tipp)
   2-Acyl-sn-glycero-3-phosphoethanolamine (n-C18:0) [periplasm] -> 2-Acyl-sn-glycero-3-phosphoethanolamine (n-C18:0) [cytosol]

13. 2-Acyl-sn-glycero-3-phosphoethanolamine (n-C18:1) transporter via facilitated diffusion (periplasm) (2AGPE181tipp)
   2-Acyl-sn-glycero-3-phosphoethanolamine (n-C18:1) [periplasm] -> 2-Acyl-sn-glycero-3-phosphoethanolamine (n-C18:1) [cytosol]

14. 2-Acyl-sn-glycero-3-phosphoglycerol (n-C12:0) transporter via facilitated diffusion (periplasm) (2AGPG120tipp)
   2-Acyl-sn-glycero-3-phosphoglycerol (n-C12:0) [periplasm] -> 2-Acyl-sn-glycero-3-phosphoglycerol (n-C12:0) [cytosol]

15. 2-Acyl-sn-glycero-3-phosphoglycerol (n-C14:0) transporter via facilitated diffusion (periplasm) (2AGPG140tipp)
   2-Acyl-sn-glycero-3-phosphoglycerol (n-C14:0) [periplasm] -> 2-Acyl-sn-glycero-3-phosphoglycerol (n-C14:0) [cytosol]

16. 2-Acyl-sn-glycero-3-phosphoglycerol (n-C14:1) transporter via facilitated diffusion (periplasm) (2AGPG141tipp)
   2-Acyl-sn-glycero-3-phosphoglycerol (n-C14:1) [periplasm] -> 2-Acyl-sn-glycero-3-phosphoglycerol (n-C14:1) [cytosol]

17. 2-Acyl-sn-glycero-3-phosphoglycerol (n-C16:0) transporter via facilitated diffusion (periplasm) (2AGPG160tipp)
   2-Acyl-sn-glycero-3-phosphoglycerol (n-C16:0) [periplasm] -> 2-Acyl-sn-glycero-3-phosphoglycerol (n-C16:0) [cytosol]

18. 2-Acyl-sn-glycero-3-phosphoglycerol (n-C16:1) transporter via facilitated diffusion (periplasm) (2AGPG161tipp)
   2-Acyl-sn-glycero-3-phosphoglycerol (n-C16:1) [periplasm] -> 2-Acyl-sn-glycero-3-phosphoglycerol (n-C16:1) [cytosol]

19. 2-Acyl-sn-glycero-3-phosphoglycerol (n-C18:0) transporter via facilitated diffusion (periplasm) (2AGPG180tipp)
   2-Acyl-sn-glycero-3-phosphoglycerol (n-C18:0) [periplasm] -> 2-Acyl-sn-glycero-3-phosphoglycerol (n-C18:0) [cytosol]

20. 2-Acyl-sn-glycero-3-phosphoglycerol (n-C18:1) transporter via facilitated diffusion (periplasm) (2AGPG181tipp)
   2-Acyl-sn-glycero-3-phosphoglycerol (n-C18:1) [periplasm] -> 2-Acyl-sn-glycero-3-phosphoglycerol (n-C18:1) [cytosol]

21. 2DHGLCNkt tpp (2DHGLCNkt_tpp)
   H+ [periplasm] + 2-Dehydro-D-gluconate [periplasm] -> H+ [cytosol] + 2-Dehydro-D-gluconate [cytosol]

22. 3OXOADPt LPAREN pp RPAREN (3OXOADPt_pp)
   H+ [periplasm] + 3-Oxoadipate [periplasm] <-> H+ [cytosol] + 3-Oxoadipate [cytosol]
   Genes: WP_033188947.1

23. 4 hydroxyphenylacetate transport in via proton symport periplasm (4HOXPACt2pp)
   H+ [periplasm] + 4-Hydroxyphenylacetate [periplasm] -> H+ [cytosol] + 4-Hydroxyphenylacetate [cytosol]
   Genes: WP_019667028.1 or WP_026347972.1 or WP_037183262.1 or WP_080738046.1

24. Acetate reversible transport via proton symport (periplasm) (ACt2rpp)
   Acetate [periplasm] + H+ [periplasm] <-> Acetate [cytosol] + H+ [cytosol]
   Genes: WP_020111464.1 or WP_037184995.1

25. Na+/Acetate symport (periplasm) (ACt4pp)
   Acetate [periplasm] + Sodium [periplasm] <-> Acetate [cytosol] + Sodium [cytosol]
   Genes: WP_020111464.1

26. 2-oxoglutarate reversible transport via symport (periplasm) (AKGt2rpp)
   2-Oxoglutarate [periplasm] + H+ [periplasm] <-> 2-Oxoglutarate [cytosol] + H+ [cytosol]
   Genes: WP_033188947.1 or WP_037183769.1

27. D-alanyl-D-alanine (DalaDala) transport via ABC system (periplasm) (ALAALAabcpp)
   ATP [cytosol] + H2O [cytosol] + D-Alanyl-D-alanine [periplasm] -> ADP [cytosol] + D-Alanyl-D-alanine [cytosol] + H+ [cytosol] + Phosphate [cytosol]
   Genes: (WP_019662959.1 and WP_020111007.1 and WP_020112377.1 and WP_020112378.1 and WP_094626626.1) or (WP_020111007.1 and WP_020112376.1 and WP_020112377.1 and WP_020112378.1 and WP_094626626.1)

28. Allantoin transport in via proton symport (periplasm) (ALLTNt2rpp)
   Allantoin [periplasm] + H+ [periplasm] <-> Allantoin [cytosol] + H+ [cytosol]
   Genes: WP_037157549.1

29. L-asparagine reversible transport via proton symport (periplasm) (ASNt2rpp)
   L-Asparagine [periplasm] + H+ [periplasm] <-> L-Asparagine [cytosol] + H+ [cytosol]
   Genes: WP_020112573.1

30. Arsenite transporter via sodium antiport (periplasm) (ASO3t4pp)
   Arsenite [cytosol] + Sodium [periplasm] -> Sodium [cytosol] + Arsenite [periplasm]
   Genes: WP_037158696.1

31. Aspartate transport via proton symport (2 H) (periplasm) (ASPt2_2pp)
   L-Aspartate [periplasm] + 2 H+ [periplasm] -> L-Aspartate [cytosol] + 2 H+ [cytosol]
   Genes: WP_037184995.1

32. L-aspartate transport in via proton symport (periplasm) (ASPt2pp)
   L-Aspartate [periplasm] + H+ [periplasm] -> L-Aspartate [cytosol] + H+ [cytosol]
   Genes: WP_020111756.1

33. Butanesulfonate transport via ABC system (periplasm) (BUTSO3abcpp)
   ATP [cytosol] + H2O [cytosol] + Butanesulfonate [periplasm] -> ADP [cytosol] + Butanesulfonate [cytosol] + H+ [cytosol] + Phosphate [cytosol]
   Genes: WP_019663225.1 and WP_020110833.1 and WP_037182928.1

34. Butyrate transport via proton symport, reversible (periplasm) (BUTt2rpp)
   Butyrate (n-C4:0) [periplasm] + H+ [periplasm] <-> Butyrate (n-C4:0) [cytosol] + H+ [cytosol]
   Genes: WP_020111464.1 or WP_026347701.1

35. Butyrate transport via sodium symport (periplasm) (BUTt4pp)
   Butyrate (n-C4:0) [periplasm] + Sodium [periplasm] -> Butyrate (n-C4:0) [cytosol] + Sodium [cytosol]
   Genes: WP_020111464.1

36. Benzoate transport in via proton symport (periplasm) (BZt1pp)
   H+ [periplasm] + Benzoate [periplasm] -> H+ [cytosol] + Benzoate [cytosol]
   Genes: WP_037184575.1 or WP_037184995.1

37. Calcium transport via ABC system (periplasm) (CA2abcpp), EC 3.6.3.8
   ATP [cytosol] + H2O [cytosol] + Calcium [periplasm] -> ADP [cytosol] + Calcium [cytosol] + H+ [cytosol] + Phosphate [cytosol]
   Genes: WP_019664422.1

38. L-Cysteinylglycine (Cys-Gly) transport via ABC system (periplasm) (CGLYabcpp)
   ATP [cytosol] + H2O [cytosol] + Cys-Gly [periplasm] -> ADP [cytosol] + Cys-Gly [cytosol] + H+ [cytosol] + Phosphate [cytosol]
   Genes: (WP_019662959.1 and WP_020111007.1 and WP_020112377.1 and WP_020112378.1 and WP_094626626.1) or (WP_020111007.1 and WP_020112376.1 and WP_020112377.1 and WP_020112378.1 and WP_094626626.1)

39. Choline transport via ABC system (periplasm) (CHLabcpp)
   ATP [cytosol] + H2O [cytosol] + Choline [periplasm] -> ADP [cytosol] + Choline [cytosol] + H+ [cytosol] + Phosphate [cytosol]
   Genes: WP_019665992.1 and WP_027498843.1 and WP_037139450.1

40. Choline transport via proton symport (periplasm) (CHLt2pp)
   Choline [periplasm] + H+ [periplasm] -> Choline [cytosol] + H+ [cytosol]
   Genes: WP_019666613.1

41. CITt kt (CITt_kt)
   Citrate [periplasm] + H+ [periplasm] -> Citrate [cytosol] + H+ [cytosol]
   Genes: WP_037183769.1 or WP_037184723.1

42. L-carnitine transport via ABC system (periplasm) (CRNabcpp)
   ATP [cytosol] + H2O [cytosol] + L-Carnitine [periplasm] -> ADP [cytosol] + L-Carnitine [cytosol] + H+ [cytosol] + Phosphate [cytosol]
   Genes: WP_019665992.1 and WP_027498843.1 and WP_037139450.1

43. L-carnitine outward transport (H+ antiport) (CRNt2rpp)
   L-Carnitine [periplasm] + H+ [periplasm] <-> L-Carnitine [cytosol] + H+ [cytosol]
   Genes: WP_019666309.1

44. D-carnitine outward transport (H+ antiport) (CRNDt2rpp)
   D-Carnitine [periplasm] + H+ [periplasm] <-> D-Carnitine [cytosol] + H+ [cytosol]
   Genes: WP_019666309.1

45. Crotonobetaine transport via ABC system (periplasm) (CTBTabcpp)
   ATP [cytosol] + H2O [cytosol] + Crotonobetaine [periplasm] -> ADP [cytosol] + Crotonobetaine [cytosol] + H+ [cytosol] + Phosphate [cytosol]

46. Cronobetaine outward transport (H+ antiport) (CTBTt2rpp)
   Crotonobetaine [periplasm] + H+ [periplasm] <-> Crotonobetaine [cytosol] + H+ [cytosol]
   Genes: WP_019666309.1

47. D-alanine transport in via proton symport (periplasm) (DALAt2pp)
   D-Alanine [periplasm] + H+ [periplasm] -> D-Alanine [cytosol] + H+ [cytosol]

48. Ethanesulfonate transport via ABC system (periplasm) (ETHSO3abcpp)
   ATP [cytosol] + H2O [cytosol] + Ethanesulfonate [periplasm] -> ADP [cytosol] + Ethanesulfonate [cytosol] + H+ [cytosol] + Phosphate [cytosol]
   Genes: WP_019663225.1 and WP_020110833.1 and WP_037182928.1

49. Iron (III) transport via ABC system (GTP) (periplasm) (FE3Gabcpp)
   GTP [cytosol] + H2O [cytosol] + Fe3+ [periplasm] -> Fe3+ [cytosol] + GDP [cytosol] + H+ [cytosol] + Phosphate [cytosol]
   Genes: WP_019664098.1

50. Enterochelin transport2 via ABC system periplasm (FEENTER2tpp)
   ATP [cytosol] + Enterochelin [cytosol] + H2O [cytosol] -> ADP [cytosol] + H+ [cytosol] + Phosphate [cytosol] + Enterochelin [periplasm]
   Genes: WP_037182627.1

51. Enterochelin transport (secretion) (FEENTERtpp)
   Enterochelin [cytosol] + H+ [periplasm] -> H+ [cytosol] + Enterochelin [periplasm]
   Genes: WP_019667293.1 or WP_020111505.1

52. Formamide transport (FOAMtrpp)
   Formamide [cytosol] <-> Formamide [periplasm]

53. Fumarate transport via proton symport (2 H) (periplasm) (FUMt2_2pp)
   Fumarate [periplasm] + 2 H+ [periplasm] -> Fumarate [cytosol] + 2 H+ [cytosol]
   Genes: WP_037184995.1

54. D-gluconate transport via proton symport, reversible (periplasm) (GLCNt2rpp)
   D-Gluconate [periplasm] + H+ [periplasm] <-> D-Gluconate [cytosol] + H+ [cytosol]
   Genes: WP_033189755.1 or WP_037105375.1 or WP_037183026.1

55. D-glucose transport in via proton symport (periplasm) (GLCt2pp)
   D-Glucose [periplasm] + H+ [periplasm] -> D-Glucose [cytosol] + H+ [cytosol]
   Genes: WP_019664030.1

56. D-glucuronate transport via proton symport, reversible (periplasm) (GLCURt2rpp)
   D-Glucuronate [periplasm] + H+ [periplasm] <-> D-Glucuronate [cytosol] + H+ [cytosol]
   Genes: WP_080738075.1

57. L-glutamate transport via proton symport, reversible (periplasm) (GLUt2rpp)
   L-Glutamate [periplasm] + H+ [periplasm] <-> L-Glutamate [cytosol] + H+ [cytosol]
   Genes: WP_020111756.1

58. Glycine betaine transport via ABC system (periplasm) (GLYBabcpp)
   ATP [cytosol] + H2O [cytosol] + Glycine betaine [periplasm] -> ADP [cytosol] + Glycine betaine [cytosol] + H+ [cytosol] + Phosphate [cytosol]
   Genes: WP_019665992.1 and WP_027498843.1 and WP_037139450.1

59. Glycine betaine transport via proton symport (periplasm) (GLYBt2pp)
   Glycine betaine [periplasm] + H+ [periplasm] -> Glycine betaine [cytosol] + H+ [cytosol]
   Genes: WP_019666309.1

60. H2O transport via diffusion (periplasm) (H2Otpp)
   H2O [periplasm] <-> H2O [cytosol]
   Genes: WP_019664686.1 (can also be spontaneous)

61. 3-hydroxycinnamic acid transport via proton symport, reversible (periplasm) (HCINNMt2rpp)
   3-hydroxycinnamic acid [periplasm] + H+ [periplasm] <-> 3-hydroxycinnamic acid [cytosol] + H+ [cytosol]
   Genes: WP_027498885.1

62. Hexanoate transport via proton symport, reversible (periplasm) (HEXt2rpp)
   H+ [periplasm] + Hexanoate (n-C6:0) [periplasm] <-> H+ [cytosol] + Hexanoate (n-C6:0) [cytosol]
   Genes: WP_026347701.1

63. 3-(3-hydroxyphenyl)propionate transport via proton symport, reversible (periplasm) (HPPPNt2rpp)
   3-(3-hydroxy-phenyl)propionate [periplasm] + H+ [periplasm] <-> 3-(3-hydroxy-phenyl)propionate [cytosol] + H+ [cytosol]
   Genes: WP_027498885.1

64. ICITt kt (ICITt_kt)
   H+ [periplasm] + Isocitrate [periplasm] <-> H+ [cytosol] + Isocitrate [cytosol]
   Genes: WP_037183769.1 or WP_037184723.1

65. L-isoleucine transport via ABC system (periplasm) (ILEabcpp)
   ATP [cytosol] + H2O [cytosol] + L-Isoleucine [periplasm] -> ADP [cytosol] + H+ [cytosol] + L-Isoleucine [cytosol] + Phosphate [cytosol]
   Genes: (WP_019665578.1 and WP_037182227.1 and WP_052060015.1 and WP_080737992.1 and WP_080738010.1) or (WP_019665836.1 and WP_033187965.1 and WP_037160169.1 and WP_037182130.1 and WP_080738010.1)

66. Na+/myo-inositol symporter (periplasm) (INOSTt4pp)
   Myo-Inositol [periplasm] + Sodium [periplasm] -> Myo-Inositol [cytosol] + Sodium [cytosol]
   Genes: WP_019667680.1

67. Isethionate transport via ABC system (periplasm) (ISETACabcpp)
   ATP [cytosol] + H2O [cytosol] + Isethionic acid [periplasm] -> ADP [cytosol] + H+ [cytosol] + Isethionic acid [cytosol] + Phosphate [cytosol]
   Genes: WP_019663225.1 and WP_020110833.1 and WP_037182928.1

68. L-leucine transport via ABC system (periplasm) (LEUabcpp)
   ATP [cytosol] + H2O [cytosol] + L-Leucine [periplasm] -> ADP [cytosol] + H+ [cytosol] + L-Leucine [cytosol] + Phosphate [cytosol]
   Genes: (WP_037160169.1 and WP_037182227.1 and WP_037184165.1 and WP_080738010.1) or (WP_019665578.1 and WP_037182227.1 and WP_052060015.1 and WP_080737992.1 and WP_080738010.1) or (WP_019665835.1 and WP_019665836.1 and WP_019665838.1 and WP_020112029.1 and WP_020112030.1) or (WP_019665836.1 and WP_033187965.1 and WP_037160169.1 and WP_037182130.1 and WP_080738010.1) or (WP_033187965.1 and WP_037160169.1 and WP_037184165.1 and WP_052060015.1 and WP_080738010.1)

69. D-Malate transport via proton symport (2 H) (periplasm) (MALDt2_2pp)
   2 H+ [periplasm] + D-Malate [periplasm] -> 2 H+ [cytosol] + D-Malate [cytosol]
   Genes: WP_037184995.1

70. Malate transport via proton symport (2 H) (periplasm) (MALt2_2pp)
   2 H+ [periplasm] + L-Malate [periplasm] -> 2 H+ [cytosol] + L-Malate [cytosol]
   Genes: WP_037184995.1

71. Manganese (Mn+2) transport in via proton symport (periplasm) (MNt2pp)
   H+ [periplasm] + Mn2+ [periplasm] -> H+ [cytosol] + Mn2+ [cytosol]
   Genes: WP_019664177.1 and WP_019664178.1 and WP_019664179.1

72. Methanesulfonate transport via ABC system (periplasm) (MSO3abcpp)
   ATP [cytosol] + H2O [cytosol] + Methanesulfonate [periplasm] -> ADP [cytosol] + H+ [cytosol] + Methanesulfonate [cytosol] + Phosphate [cytosol]
   Genes: WP_019663225.1 and WP_020110833.1 and WP_037182928.1

73. Oxaloacetate transport via proton symport 2 H  periplasm (OAAt2_2pp)
   2 H+ [periplasm] + Oxaloacetate [periplasm] -> 2 H+ [cytosol] + Oxaloacetate [cytosol]
   Genes: WP_037184677.1 or WP_037184995.1

74. Orotate transport via proton symport (2 H) (periplasm) (OROTt2_2pp)
   2 H+ [periplasm] + Orotate [periplasm] -> 2 H+ [cytosol] + Orotate [cytosol]
   Genes: WP_037184995.1

75. Phosphatidate transport via ABC system (n-C12:0, periplasm) (PA120abcpp)
   ATP [cytosol] + H2O [cytosol] + 1,2-didodecanoyl-sn-glycerol 3-phosphate [cytosol] -> ADP [cytosol] + H+ [cytosol] + Phosphate [cytosol] + 1,2-didodecanoyl-sn-glycerol 3-phosphate [periplasm]
   Genes: WP_026348110.1 or WP_037180929.1 or WP_037183215.1

76. Phosphatidate transport via ABC system (n-C14:0, periplasm) (PA140abcpp)
   ATP [cytosol] + H2O [cytosol] + 1,2-ditetradecanoyl-sn-glycerol 3-phosphate [cytosol] -> ADP [cytosol] + H+ [cytosol] + Phosphate [cytosol] + 1,2-ditetradecanoyl-sn-glycerol 3-phosphate [periplasm]
   Genes: WP_026348110.1 or WP_037180929.1 or WP_037183215.1

77. Phosphatidate transport via ABC system (n-C14:1, periplasm) (PA141abcpp)
   ATP [cytosol] + H2O [cytosol] + 1,2-ditetradec-7-enoyl-sn-glycerol 3-phosphate [cytosol] -> ADP [cytosol] + H+ [cytosol] + Phosphate [cytosol] + 1,2-ditetradec-7-enoyl-sn-glycerol 3-phosphate [periplasm]
   Genes: WP_026348110.1 or WP_037180929.1 or WP_037183215.1

78. Phosphatidate transport via ABC system (n-C16:1, periplasm) (PA161abcpp)
   ATP [cytosol] + H2O [cytosol] + 1,2-dihexadec-9-enoyl-sn-glycerol 3-phosphate [cytosol] -> ADP [cytosol] + H+ [cytosol] + Phosphate [cytosol] + 1,2-dihexadec-9-enoyl-sn-glycerol 3-phosphate [periplasm]
   Genes: WP_026348110.1 or WP_037180929.1 or WP_037183215.1

79. Phosphatidate transport via ABC system (n-C18:0, periplasm) (PA180abcpp)
   ATP [cytosol] + H2O [cytosol] + 1,2-dioctadecanoyl-sn-glycerol 3-phosphate [cytosol] -> ADP [cytosol] + H+ [cytosol] + Phosphate [cytosol] + 1,2-dioctadecanoyl-sn-glycerol 3-phosphate [periplasm]
   Genes: WP_026348110.1 or WP_037180929.1 or WP_037183215.1

80. Phosphatidate transport via ABC system (n-C18:1, periplasm) (PA181abcpp)
   ATP [cytosol] + H2O [cytosol] + 1,2-dioctadec-11-enoyl-sn-glycerol 3-phosphate [cytosol] -> ADP [cytosol] + H+ [cytosol] + Phosphate [cytosol] + 1,2-dioctadec-11-enoyl-sn-glycerol 3-phosphate [periplasm]
   Genes: WP_026348110.1 or WP_037180929.1 or WP_037183215.1

81. Phenylacetic acid transport via sodium symport MSF (PACt3)
   Sodium [periplasm] + Phenylacetic acid [periplasm] <-> Sodium [cytosol] + Phenylacetic acid [cytosol]

82. Phosphatidylethanolamine transport via ABC system (n-C12:0, periplasm) (PE120abcpp)
   ATP [cytosol] + H2O [cytosol] + Phosphatidylethanolamine (didodecanoyl, n-C12:0) [cytosol] -> ADP [cytosol] + H+ [cytosol] + Phosphate [cytosol] + Phosphatidylethanolamine (didodecanoyl, n-C12:0) [periplasm]
   Genes: WP_019662856.1 or WP_026348110.1 or WP_037180929.1 or WP_037183215.1

83. Phosphatidylethanolamine transport via ABC system (n-C14:0, periplasm) (PE140abcpp)
   ATP [cytosol] + H2O [cytosol] + Phosphatidylethanolamine (ditetradecanoyl, n-C14:0) [cytosol] -> ADP [cytosol] + H+ [cytosol] + Phosphate [cytosol] + Phosphatidylethanolamine (ditetradecanoyl, n-C14:0) [periplasm]
   Genes: WP_026348110.1 or WP_037180929.1 or WP_037183215.1

84. Phosphatidylethanolamine transport via ABC system (n-C14:1, periplasm) (PE141abcpp)
   ATP [cytosol] + H2O [cytosol] + Phosphatidylethanolamine (ditetradec-7-enoyl, n-C14:1) [cytosol] -> ADP [cytosol] + H+ [cytosol] + Phosphate [cytosol] + Phosphatidylethanolamine (ditetradec-7-enoyl, n-C14:1) [periplasm]
   Genes: WP_026348110.1 or WP_037180929.1 or WP_037183215.1

85. Phosphatidylethanolamine transport via ABC system (n-C16:0, periplasm) (PE160abcpp)
   ATP [cytosol] + H2O [cytosol] + Phosphatidylethanolamine (dihexadecanoyl, n-C16:0) [cytosol] -> ADP [cytosol] + H+ [cytosol] + Phosphate [cytosol] + Phosphatidylethanolamine (dihexadecanoyl, n-C16:0) [periplasm]
   Genes: WP_019662856.1 or WP_026348110.1 or WP_037180929.1 or WP_037183215.1

86. Phosphatidylethanolamine transport via ABC system (n-C16:1, periplasm) (PE161abcpp)
   ATP [cytosol] + H2O [cytosol] + Phosphatidylethanolamine (dihexadec-9enoyl, n-C16:1) [cytosol] -> ADP [cytosol] + H+ [cytosol] + Phosphate [cytosol] + Phosphatidylethanolamine (dihexadec-9enoyl, n-C16:1) [periplasm]
   Genes: WP_019662856.1 or WP_026348110.1 or WP_037180929.1 or WP_037183215.1

87. Phosphatidylethanolamine transport via ABC system (n-C18:0, periplasm) (PE180abcpp)
   ATP [cytosol] + H2O [cytosol] + Phosphatidylethanolamine (dioctadecanoyl, n-C18:0) [cytosol] -> ADP [cytosol] + H+ [cytosol] + Phosphate [cytosol] + Phosphatidylethanolamine (dioctadecanoyl, n-C18:0) [periplasm]
   Genes: WP_019662856.1 or WP_026348110.1 or WP_037180929.1 or WP_037183215.1

88. Phosphatidylethanolamine transport via ABC system (n-C18:1, periplasm) (PE181abcpp)
   ATP [cytosol] + H2O [cytosol] + Phosphatidylethanolamine (dioctadec-11-enoyl, n-C18:1) [cytosol] -> ADP [cytosol] + H+ [cytosol] + Phosphate [cytosol] + Phosphatidylethanolamine (dioctadec-11-enoyl, n-C18:1) [periplasm]
   Genes: WP_019662856.1 or WP_026348110.1 or WP_037180929.1 or WP_037183215.1

89. Phosphatidylglycerol transport via ABC system (n-C12:0, periplasm) (PG120abcpp)
   ATP [cytosol] + H2O [cytosol] + Phosphatidylglycerol (didodecanoyl, n-C12:0) [cytosol] -> ADP [cytosol] + H+ [cytosol] + Phosphate [cytosol] + Phosphatidylglycerol (didodecanoyl, n-C12:0) [periplasm]
   Genes: WP_026348110.1 or WP_037180929.1 or WP_037183215.1

90. Phosphatidylglycerol transport via ABC system (n-C14:0, periplasm) (PG140abcpp)
   ATP [cytosol] + H2O [cytosol] + Phosphatidylglycerol (ditetradecanoyl, n-C14:0) [cytosol] -> ADP [cytosol] + H+ [cytosol] + Phosphate [cytosol] + Phosphatidylglycerol (ditetradecanoyl, n-C14:0) [periplasm]
   Genes: WP_026348110.1 or WP_037180929.1 or WP_037183215.1

91. Phosphatidylglycerol transport via ABC system (n-C14:1, periplasm) (PG141abcpp)
   ATP [cytosol] + H2O [cytosol] + Phosphatidylglycerol (ditetradec-7-enoyl, n-C14:1) [cytosol] -> ADP [cytosol] + H+ [cytosol] + Phosphate [cytosol] + Phosphatidylglycerol (ditetradec-7-enoyl, n-C14:1) [periplasm]
   Genes: WP_026348110.1 or WP_037180929.1 or WP_037183215.1

92. Phosphatidylglycerol transport via ABC system (n-C16:0, periplasm) (PG160abcpp)
   ATP [cytosol] + H2O [cytosol] + Phosphatidylglycerol (dihexadecanoyl, n-C16:0) [cytosol] -> ADP [cytosol] + H+ [cytosol] + Phosphate [cytosol] + Phosphatidylglycerol (dihexadecanoyl, n-C16:0) [periplasm]
   Genes: WP_026348110.1 or WP_037180929.1 or WP_037183215.1

93. Phosphatidylglycerol transport via ABC system (n-C16:1, periplasm) (PG161abcpp)
   ATP [cytosol] + H2O [cytosol] + Phosphatidylglycerol (dihexadec-9-enoyl, n-C16:1) [cytosol] -> ADP [cytosol] + H+ [cytosol] + Phosphate [cytosol] + Phosphatidylglycerol (dihexadec-9-enoyl, n-C16:1) [periplasm]
   Genes: WP_026348110.1 or WP_037180929.1 or WP_037183215.1

94. Phosphatidylglycerol transport via ABC system (n-C18:0, periplasm) (PG180abcpp)
   ATP [cytosol] + H2O [cytosol] + Phosphatidylglycerol (dioctadecanoyl, n-C18:0) [cytosol] -> ADP [cytosol] + H+ [cytosol] + Phosphate [cytosol] + Phosphatidylglycerol (dioctadecanoyl, n-C18:0) [periplasm]
   Genes: WP_026348110.1 or WP_037180929.1 or WP_037183215.1

95. Phosphatidylglycerol transport via ABC system (n-C18:1, periplasm) (PG181abcpp)
   ATP [cytosol] + H2O [cytosol] + Phosphatidylglycerol (dioctadec-11-enoyl, n-C18:1) [cytosol] -> ADP [cytosol] + H+ [cytosol] + Phosphate [cytosol] + Phosphatidylglycerol (dioctadec-11-enoyl, n-C18:1) [periplasm]
   Genes: WP_026348110.1 or WP_037180929.1 or WP_037183215.1

96. Phosphatidylglycerophosphate transport via ABC system (n-C14:0, periplasm) (PGP140abcpp)
   ATP [cytosol] + H2O [cytosol] + Phosphatidylglycerophosphate (ditetradecanoyl, n-C14:0) [cytosol] -> ADP [cytosol] + H+ [cytosol] + Phosphate [cytosol] + Phosphatidylglycerophosphate (ditetradecanoyl, n-C14:0) [periplasm]
   Genes: WP_026348110.1 or WP_037180929.1 or WP_037183215.1

97. Phosphatidylglycerophosphate transport via ABC system (n-C16:1, periplasm) (PGP161abcpp)
   ATP [cytosol] + H2O [cytosol] + Phosphatidylglycerophosphate (dihexadec-9-enoyl, n-C16:1) [cytosol] -> ADP [cytosol] + H+ [cytosol] + Phosphate [cytosol] + Phosphatidylglycerophosphate (dihexadec-9-enoyl, n-C16:1) [periplasm]
   Genes: WP_019662856.1 or WP_026348110.1 or WP_037180929.1 or WP_037183215.1

98. L-proline transport via ABC system (periplasm) (PROabcpp)
   ATP [cytosol] + H2O [cytosol] + L-Proline [periplasm] -> ADP [cytosol] + H+ [cytosol] + Phosphate [cytosol] + L-Proline [cytosol]
   Genes: (WP_019665992.1 and WP_027498843.1 and WP_037139450.1) or (WP_019665835.1 and WP_019665836.1 and WP_019665838.1 and WP_020112029.1 and WP_020112030.1)

99. L-proline reversible transport via proton symport (periplasm) (PROt2rpp)
   H+ [periplasm] + L-Proline [periplasm] <-> H+ [cytosol] + L-Proline [cytosol]
   Genes: WP_019666309.1

100. L-Prolinylglycine (Pro-Gly) transport via ABC system (periplasm) (PROGLYabcpp)
   ATP [cytosol] + H2O [cytosol] + L-Prolinylglycine [periplasm] -> ADP [cytosol] + H+ [cytosol] + Phosphate [cytosol] + L-Prolinylglycine [cytosol]
   Genes: (WP_019662959.1 and WP_020111007.1 and WP_020112377.1 and WP_020112378.1 and WP_094626626.1) or (WP_020111007.1 and WP_020112376.1 and WP_020112377.1 and WP_020112378.1 and WP_094626626.1)

101. Putrescine transport via ABC system (periplasm) (PTRCabcpp), EC 3.6.3.31
   ATP [cytosol] + H2O [cytosol] + Putrescine [periplasm] -> ADP [cytosol] + H+ [cytosol] + Phosphate [cytosol] + Putrescine [cytosol]
   Genes: WP_037183407.1

102. Pyruvate reversible transport via proton symport (periplasm) (PYRt2rpp)
   H+ [periplasm] + Pyruvate [periplasm] <-> H+ [cytosol] + Pyruvate [cytosol]
   Genes: WP_020111464.1

103. Pyruvate transport via sodium symport (PYRt4pp)
   Sodium [periplasm] + Pyruvate [periplasm] -> Sodium [cytosol] + Pyruvate [cytosol]
   Genes: WP_020111464.1

104. D-ribose transport via ABC system (periplasm) (RIBabcpp), EC 3.6.3.17
   ATP [cytosol] + H2O [cytosol] + D-Ribose [periplasm] -> ADP [cytosol] + H+ [cytosol] + Phosphate [cytosol] + D-Ribose [cytosol]
   Genes: WP_037183254.1

105. Salmochelin S4 transport via ABC system periplasm (SALCHS4abcpp)
   ATP [cytosol] + H2O [cytosol] + Salmochelin-S4 [cytosol] -> ADP [cytosol] + H+ [cytosol] + Phosphate [cytosol] + Salmochelin-S4 [periplasm]
   Genes: WP_037182627.1

106. L-serine reversible transport via proton symport (periplasm) (SERt2rpp)
   H+ [periplasm] + L-Serine [periplasm] <-> H+ [cytosol] + L-Serine [cytosol]

107. Shikimate transport in via proton symport (periplasm) (SKMt2pp)
   H+ [periplasm] + Shikimate [periplasm] -> H+ [cytosol] + Shikimate [cytosol]
   Genes: WP_033190304.1 or WP_037183203.1

108. Spermidine transport out via proton antiport (periplasm) (SPMDt3pp)
   Spermidine [cytosol] + H+ [periplasm] -> H+ [cytosol] + Spermidine [periplasm]
   Genes: WP_019663222.1 and WP_019663223.1

109. Succinate transport via proton symport (2 H) (periplasm) (SUCCt2_2pp)
   2 H+ [periplasm] + Succinate [periplasm] -> 2 H+ [cytosol] + Succinate [cytosol]
   Genes: WP_037184995.1

110. Sulfoacetate transport via ABC system (periplasm) (SULFACabcpp)
   ATP [cytosol] + H2O [cytosol] + Sulfoacetate [periplasm] -> ADP [cytosol] + H+ [cytosol] + Phosphate [cytosol] + Sulfoacetate [cytosol]
   Genes: WP_019663225.1 and WP_020110833.1 and WP_037182928.1

111. UHBZ1t LPAREN pp RPAREN (UHBZ1t_pp)
   H+ [periplasm] + 4-Hydroxybenzoate [periplasm] <-> 4-Hydroxybenzoate [cytosol] + H+ [cytosol]
   Genes: WP_037181706.1

112. Uracil transport in via proton symport (periplasm) (URAt2pp)
   H+ [periplasm] + Uracil [periplasm] -> H+ [cytosol] + Uracil [cytosol]
   Genes: WP_020110202.1 or WP_051127781.1

113. Urea transport via facilitate diffusion (periplasm) (UREAtpp)
   Urea [periplasm] <-> Urea [cytosol]

114. L-valine transport via ABC system (periplasm) (VALabcpp)
   ATP [cytosol] + H2O [cytosol] + L-Valine [periplasm] -> ADP [cytosol] + H+ [cytosol] + Phosphate [cytosol] + L-Valine [cytosol]
   Genes: (WP_019665578.1 and WP_037182227.1 and WP_052060015.1 and WP_080737992.1 and WP_080738010.1) or (WP_019665836.1 and WP_033187965.1 and WP_037160169.1 and WP_037182130.1 and WP_080738010.1)

115. L-arabinose transport via proton symport (periplasm) (ARBt2rpp)
   L-Arabinose [periplasm] + H+ [periplasm] <-> L-Arabinose [cytosol] + H+ [cytosol]
   Genes: WP_052060094.1

116. L-arabinose transport via proton antiport (periplasm) (ARBt3ipp)
   L-Arabinose [cytosol] + H+ [periplasm] -> H+ [cytosol] + L-Arabinose [periplasm]
   Genes: WP_033188525.1 or WP_037160334.1

117. L-arginine transport via ABC system (periplasm) (ARGabcpp), EC 3.6.3.21
   ATP [cytosol] + H2O [cytosol] + L-Arginine [periplasm] -> ADP [cytosol] + L-Arginine [cytosol] + H+ [cytosol] + Phosphate [cytosol]
   Genes: WP_019665826.1 and WP_020113422.1

118. L-arginine transport out via proton antiport (cytoplasm to periplasm) (ARGt3pp)
   L-Arginine [cytosol] + H+ [periplasm] -> H+ [cytosol] + L-Arginine [periplasm]
   Genes: WP_052059942.1

119. Arsenate reversible transport via symport (periplasm) (ASO4rt2rpp)
   H+ [periplasm] + Arsenate [periplasm] <-> Arsenate [cytosol] + H+ [cytosol]

120. Arsenate transporter via sodium antiport (periplasm) (ASO4t4pp)
   Arsenate [cytosol] + Sodium [periplasm] -> Sodium [cytosol] + Arsenate [periplasm]
   Genes: WP_037158696.1

121. L-cysteine export via ABC system (cytoplasm to periplasm) (CYSabc2pp), EC 3.6.3.21
   ATP [cytosol] + L-Cysteine [cytosol] + H2O [cytosol] -> ADP [cytosol] + H+ [cytosol] + Phosphate [cytosol] + L-Cysteine [periplasm]
   Genes: WP_037184780.1 and WP_037185017.1

122. L-cysteine uptake via ABC system (periplasm) (CYSabcpp), EC 3.6.3.21
   ATP [cytosol] + H2O [cytosol] + L-Cysteine [periplasm] -> ADP [cytosol] + L-Cysteine [cytosol] + H+ [cytosol] + Phosphate [cytosol]
   Genes: WP_019663202.1 and WP_026347448.1 and WP_037183312.1

123. L-cysteine export via facilitated transport (CYStpp)
   L-Cysteine [cytosol] -> L-Cysteine [periplasm]
   Genes: WP_037183180.1

124. D-arabinose transport via proton symport (periplasm) (DARBt2rpp)
   H+ [periplasm] + D Arabinose [periplasm] -> H+ [cytosol] + D Arabinose [cytosol]
   Genes: WP_052060094.1

125. D-arabinose transport via proton antiport (periplasm) (DARBt3ipp)
   H+ [periplasm] + D Arabinose [cytosol] -> H+ [cytosol] + D Arabinose [periplasm]
   Genes: WP_037160334.1 or WP_080734075.1

126. Glutathione export via ABC system (cytoplasm to periplasm) (GTHRDabc2pp)
   ATP [cytosol] + Reduced glutathione [cytosol] + H2O [cytosol] -> ADP [cytosol] + H+ [cytosol] + Phosphate [cytosol] + Reduced glutathione [periplasm]
   Genes: WP_037183221.1 or (WP_037184780.1 and WP_037185017.1)

127. Reduced glutathione via ABC system (periplasm) (GTHRDabcpp)
   ATP [cytosol] + H2O [cytosol] + Reduced glutathione [periplasm] -> ADP [cytosol] + Reduced glutathione [cytosol] + H+ [cytosol] + Phosphate [cytosol]
   Genes: (WP_020111006.1 and WP_020111007.1 and WP_037163915.1 and WP_037182934.1) or (WP_020111006.1 and WP_020111007.1 and WP_037163915.1 and WP_037183159.1) or (WP_020111006.1 and WP_020111007.1 and WP_037183159.1 and WP_052060071.1)

128. Lactose transport via proton aniport (periplasm) (LCTSt3ipp)
   Lactose [cytosol] + H+ [periplasm] -> H+ [cytosol] + Lactose [periplasm]
   Genes: WP_033188525.1 or WP_037160334.1

129. Lactose transport via proton symport (periplasm) (LCTStpp)
   H+ [periplasm] + Lactose [periplasm] <-> H+ [cytosol] + Lactose [cytosol]

130. L-lysine transport via ABC system (periplasm) (LYSabcpp), EC 3.6.3.21
   ATP [cytosol] + H2O [cytosol] + L-Lysine [periplasm] -> ADP [cytosol] + H+ [cytosol] + L-Lysine [cytosol] + Phosphate [cytosol]
   Genes: WP_019665826.1 and WP_020113422.1

131. L-lysine transport out via proton antiport (cytoplasm to periplasm) (LYSt3pp)
   L-Lysine [cytosol] + H+ [periplasm] -> H+ [cytosol] + L-Lysine [periplasm]
   Genes: WP_033188921.1 or WP_052059942.1

132. Melibiose transport in via symport (periplasm) (MELIBt2pp)
   H+ [periplasm] + Melibiose [periplasm] -> H+ [cytosol] + Melibiose [cytosol]
   Genes: WP_037183465.1

133. Melibiose transport in via antiport (periplasm) (MELIBt3ipp)
   Melibiose [cytosol] + H+ [periplasm] -> H+ [cytosol] + Melibiose [periplasm]
   Genes: WP_033188525.1 or WP_037160334.1

134. L-threonine transport via ABC system (periplasm) (THRabcpp)
   ATP [cytosol] + H2O [cytosol] + L-Threonine [periplasm] -> ADP [cytosol] + H+ [cytosol] + Phosphate [cytosol] + L-Threonine [cytosol]
   Genes: WP_019665836.1 and WP_033187965.1 and WP_037160169.1 and WP_037182130.1 and WP_080738010.1

135. L-threonine efflux transport via proton antiport (periplasm) (THRt2pp)
   L-Threonine [cytosol] + H+ [periplasm] -> H+ [cytosol] + L-Threonine [periplasm]
   Genes: WP_037184677.1

Genes: WP_033188947.1, WP_019667028.1, WP_026347972.1, WP_037183262.1, WP_080738046.1, WP_020111464.1, WP_037184995.1, WP_037183769.1, WP_019662959.1, WP_020111007.1, WP_020112377.1, WP_020112378.1, WP_094626626.1, WP_020112376.1, WP_037157549.1, WP_052060094.1, WP_033188525.1, WP_037160334.1, WP_019665826.1, WP_020113422.1, WP_052059942.1, WP_020112573.1, WP_037158696.1, WP_020111756.1, WP_019663225.1, WP_020110833.1, WP_037182928.1, WP_026347701.1, WP_037184575.1, WP_019664422.1, WP_019665992.1, WP_027498843.1, WP_037139450.1, WP_019666613.1, WP_037184723.1, WP_019666309.1, WP_037184780.1, WP_037185017.1, WP_019663202.1, WP_026347448.1, WP_037183312.1, WP_037183180.1, WP_080734075.1, WP_019664098.1, WP_037182627.1, WP_019667293.1, WP_020111505.1, WP_033189755.1, WP_037105375.1, WP_037183026.1, WP_019664030.1, WP_080738075.1, WP_037183221.1, WP_020111006.1, WP_037163915.1, WP_037182934.1, WP_037183159.1, WP_052060071.1, WP_019664686.1, WP_027498885.1, WP_019665578.1, WP_037182227.1, WP_052060015.1, WP_080737992.1, WP_080738010.1, WP_019665836.1, WP_033187965.1, WP_037160169.1, WP_037182130.1, WP_019667680.1, WP_037184165.1, WP_019665835.1, WP_019665838.1, WP_020112029.1, WP_020112030.1, WP_033188921.1, WP_037183465.1, WP_019664177.1, WP_019664178.1, WP_019664179.1, WP_037184677.1, WP_026348110.1, WP_037180929.1, WP_037183215.1, WP_019662856.1, WP_037183407.1, WP_037183254.1, WP_033190304.1, WP_037183203.1, WP_019663222.1, WP_019663223.1, WP_037181706.1, WP_020110202.1, WP_051127781.1